Organism: Actinomadura physcomitrii. Proteins placed by automatic annotation (unreviewed entries).

Member: molybdopterin molybdotransferase (EC 2.10.1.1). Genes: F8568_036880 (A0A6I4MPP7)
  adenylyl-molybdopterin + molybdate = Mo-molybdopterin + AMP + H(+) [RHEA:35047]
Member: GTP 3',8-cyclase (EC 4.1.99.22). Genes: moaA (F8568_008575, A0A6I4M340)
  GTP + AH2 + S-adenosyl-L-methionine = (8S)-3',8-cyclo-7,8-dihydroguanosine 5'-triphosphate + 5'-deoxyadenosine + L-methionine + A + H(+) [RHEA:49576]
Member: cyclic pyranopterin monophosphate synthase (EC 4.6.1.17). Genes: moaC (F8568_036885, A0A6I4MI36)
  (8S)-3',8-cyclo-7,8-dihydroguanosine 5'-triphosphate = cyclic pyranopterin phosphate + diphosphate [RHEA:49580]

Pathway: molybdopterin biosynthesis (cofactor biosynthesis) in Actinomadura physcomitrii.
